Steroid biosynthesis - Nitrosospira sp. NRS527
KEGG pathway niz00100
Organism: Nitrosospira sp. NRS527 (Prokaryotes > Bacteria > Betaproteobacteria > Nitrosospira)
Genes are placed on KEGG's reference pathway by orthology. The organism may not use every step.
Class: Metabolism > Lipid metabolism

Reactions
* trans,trans-Farnesyl diphosphate => Presqualene diphosphate. 2 trans,trans-Farnesyl diphosphate <=> Diphosphate + Presqualene diphosphate (R00702, EC 2.5.1.21). Catalysed by farnesyl-diphosphate farnesyltransferase: NNRS527_01000.
* Presqualene diphosphate => Squalene. Presqualene diphosphate + NADPH + H+ <=> Diphosphate + Squalene + NADP+ (R02872, EC 2.5.1.21). Catalysed by farnesyl-diphosphate farnesyltransferase: NNRS527_01000.
